Protein export - Desulfomarina profundi
KEGG pathway dbk03060
Organism: Desulfomarina profundi (Prokaryotes > Bacteria > Thermodesulfobacteriota > Desulfomarina)
Derived from the reference map by orthology, which does not show that the pathway is active here.
Only part of this genome's gene assignments is listed here.
Class: Genetic Information Processing > Folding, sorting and degradation

## Genes
  DGMP_08530: hypothetical protein [K03070; EC 7.4.2.8]
  secB (DGMP_29860): protein-export protein SecB [K03071]
  DGMP_04550: hypothetical protein [K03073]
  secG (DGMP_29690): preprotein translocase subunit SecG [K03075]
  secY (DGMP_04880): protein translocase subunit SecY [K03076]
  lepB (DGMP_29770): signal peptidase I [K03100; EC 3.4.21.89]
  lspA (DGMP_16470): lipoprotein signal peptidase [K03101; EC 3.4.23.36]
  ffh (DGMP_10650): signal recognition particle protein [K03106; EC 3.6.5.4]
  ftsY (DGMP_12360): signal recognition particle receptor FtsY [K03110]
  DGMP_16760: hypothetical protein [K03116]
  tatA (DGMP_19240): Sec-independent protein translocase protein TatA [K03116]
  DGMP_19250: hypothetical protein [K03116]
  tatC (DGMP_03130): Sec-independent protein translocase protein TatC [K03118]
  DGMP_09220: hypothetical protein [K03118]
  mttB_1 (DGMP_16770): Sec-independent protein translocase protein TatC [K03118]
  DGMP_28830: hypothetical protein [K03210]
  yidC (DGMP_01030): membrane protein insertase YidC [K03217]
  DGMP_00530: protein translocase subunit SecDF [K12257]
